AMP biosynthesis via de novo pathway in Streptomyces odorifer

Class: Purine metabolism. Proteins placed by automatic annotation (unreviewed entries).

Sub-pathway: AMP from IMP
Step 1 of 2: adenylosuccinate synthase (EC 6.3.4.4). Genes: purA (G6W59_16865, A0A7Y6F0E2)
  IMP + L-aspartate + GTP = N(6)-(1,2-dicarboxyethyl)-AMP + GDP + phosphate + 2 H(+) [RHEA:15753]
Step 2 of 2: adenylosuccinate lyase (EC 4.3.2.2). Genes: G6W59_13500 (A0A7Y6F2C9)
  N(6)-(1,2-dicarboxyethyl)-AMP = fumarate + AMP [RHEA:16853]
  (2S)-2-[5-amino-1-(5-phospho-beta-D-ribosyl)imidazole-4-carboxamido]succinate = 5-amino-1-(5-phospho-beta-D-ribosyl)imidazole-4-carboxamide + fumarate [RHEA:23920]
